Pathway: Alanine, aspartate and glutamate metabolism - Sporolactobacillus terrae
KEGG pathway stea00250
Organism: Sporolactobacillus terrae (Prokaryotes > Bacteria > Bacilli > Sporolactobacillus)
Derived from the reference map by orthology, which does not show that the pathway is active here.
Class: Metabolism > Amino acid metabolism

[GABA (gamma-Aminobutyrate) shunt (module M00027, partly present)]
(1) L-Glutamate => 4-Aminobutanoate. Reaction R00261. No gene is listed for this step.
(2) 4-Aminobutanoate <=> Succinate semialdehyde. 4-Aminobutanoate + 2-Oxoglutarate <=> Succinate semialdehyde + L-Glutamate (R01648, EC 2.6.1.19). Catalysed by 4-aminobutyrate aminotransferase: C0679_03130, C0679_13975; 4-aminobutyrate aminotransferase / (S)-3-amino-2-methylpropionate transaminase / 5-aminovalerate transaminase: C0679_03900.
(3) Succinate semialdehyde => Succinate. Succinate semialdehyde + NAD+ + H2O <=> Succinate + NADH + H+ (R00713, EC 1.2.1.16). Catalysed by succinate-semialdehyde dehydrogenase / glutarate-semialdehyde dehydrogenase: gabD (C0679_03315). Alternatively: Succinate semialdehyde + NADP+ + H2O <=> Succinate + NADPH + H+ (R00714, EC 1.2.1.16, 1.2.1.79). Catalysed by succinate-semialdehyde dehydrogenase / glutarate-semialdehyde dehydrogenase: gabD.

[Further reactions]
* L-Glutamate <=> Ammonia + 2-Oxoglutarate. L-Glutamate + NAD+ + H2O <=> 2-Oxoglutarate + Ammonia + NADH + H+ (R00243, EC 1.4.1.2). Catalysed by glutamate dehydrogenase: C0679_08295.
* L-Glutamate <=> Ammonia + 2-Oxoglutarate. L-Glutamate + NADP+ + H2O <=> 2-Oxoglutarate + Ammonia + NADPH + H+ (R00248, EC 1.4.1.13). Catalysed by glutamate synthase (NADPH) large chain: C0679_05220; glutamate synthase (NADPH) small chain: C0679_05225.
* L-Glutamine + 2-Oxoglutarate => L-Glutamate. 2 L-Glutamate + NADP+ <=> L-Glutamine + 2-Oxoglutarate + NADPH + H+ (R00114, EC 1.4.1.13). Catalysed by glutamate synthase (NADPH) large chain: C0679_05220; glutamate synthase (NADPH) small chain: C0679_05225.
* L-Glutamate => L-Glutamine. ATP + L-Glutamate + Ammonia <=> ADP + Orthophosphate + L-Glutamine (R00253, EC 6.3.1.2). Catalysed by glutamine synthetase: glnA (C0679_07275).
* L-Glutamine => Ammonia + L-Glutamate. L-Glutamine + H2O <=> L-Glutamate + Ammonia (R00256, EC 3.5.1.2, 6.3.5.5). Catalysed by carbamoyl-phosphate synthase large subunit: C0679_06420, C0679_13895; carbamoyl-phosphate synthase small subunit: C0679_06415, C0679_13900; phosphoribosylformylglycinamidine synthase subunit PurQ / glutaminase: C0679_13025.
* L-Glutamine => Carbamoyl phosphate. 2 ATP + L-Glutamine + HCO3- + H2O <=> 2 ADP + Orthophosphate + L-Glutamate + Carbamoyl phosphate (R00575, EC 6.3.5.5). Catalysed by carbamoyl-phosphate synthase large subunit: C0679_06420, C0679_13895; carbamoyl-phosphate synthase small subunit: C0679_06415, C0679_13900.
* L-Glutamine => D-Glucosamine 6-phosphate. L-Glutamine + D-Fructose 6-phosphate <=> L-Glutamate + D-Glucosamine 6-phosphate (R00768, EC 2.6.1.16). Catalysed by glutamine---fructose-6-phosphate transaminase (isomerizing): glmS (C0679_01195).
* L-Glutamine => 5-Phosphoribosylamine. 5-Phosphoribosylamine + Diphosphate + L-Glutamate <=> L-Glutamine + 5-Phospho-alpha-D-ribose 1-diphosphate + H2O (R01072, EC 2.4.2.14). Catalysed by amidophosphoribosyltransferase: C0679_13015.
* Pyruvate => L-Alanine. L-Alanine + NAD+ + H2O <=> Pyruvate + Ammonia + NADH + H+ (R00396, EC 1.4.1.1). Catalysed by alanine dehydrogenase: ald (C0679_07615).
* L-Aspartate <=> Oxaloacetate. L-Aspartate + 2-Oxoglutarate <=> Oxaloacetate + L-Glutamate (R00355, EC 2.6.1.1). Catalysed by aspartate aminotransferase: C0679_07900; aspartate aminotransferase: C0679_15185.
* L-Aspartate => Oxaloacetate. L-Aspartate + H2O + Oxygen <=> Oxaloacetate + Ammonia + Hydrogen peroxide (R00357, EC 1.4.3.16). Catalysed by L-aspartate oxidase: C0679_02960.
* L-Asparagine => L-Aspartate. L-Asparagine + H2O <=> L-Aspartate + Ammonia (R00485, EC 3.5.1.1). Catalysed by L-asparaginase: C0679_01830.
* L-Aspartate => Fumarate. L-Aspartate <=> Fumarate + Ammonia (R00490, EC 4.3.1.1). Catalysed by aspartate ammonia-lyase: C0679_02905.
* L-Aspartate <=> L-Asparagine. ATP + L-Aspartate + L-Glutamine + H2O <=> AMP + Diphosphate + L-Asparagine + L-Glutamate (R00578, EC 6.3.5.4). Catalysed by asparagine synthase (glutamine-hydrolysing): asnB (C0679_05420), asnB (C0679_05655).
* L-Aspartate => N6-(1,2-Dicarboxyethyl)-AMP. GTP + IMP + L-Aspartate <=> GDP + Orthophosphate + N6-(1,2-Dicarboxyethyl)-AMP (R01135, EC 6.3.4.4). Catalysed by adenylosuccinate synthase: C0679_15530.
* N6-(1,2-Dicarboxyethyl)-AMP => Fumarate. N6-(1,2-Dicarboxyethyl)-AMP <=> Fumarate + AMP (R01083, EC 4.3.2.2). Catalysed by adenylosuccinate lyase: C0679_13040.
* L-Aspartate => N-Carbamoyl-L-aspartate. Carbamoyl phosphate + L-Aspartate <=> Orthophosphate + N-Carbamoyl-L-aspartate (R01397, EC 2.1.3.2). Catalysed by aspartate carbamoyltransferase catalytic subunit: C0679_06410.
* L-Aspartate => N-(L-Arginino)succinate. ATP + L-Citrulline + L-Aspartate <=> AMP + Diphosphate + N-(L-Arginino)succinate (R01954, EC 6.3.4.5). Catalysed by argininosuccinate synthase: C0679_13885.
* N-(L-Arginino)succinate => Fumarate. N-(L-Arginino)succinate <=> Fumarate + L-Arginine (R01086, EC 4.3.2.1). Catalysed by argininosuccinate lyase: argH (C0679_13880).
